Pathway: Protein processing in endoplasmic reticulum - Monomorium pharaonis (pharaoh ant)
KEGG pathway mpha04141
Organism: Monomorium pharaonis (pharaoh ant) (Eukaryotes > Animals > Insects > Hymenoptera)
Derived from the reference map by orthology, which does not show that the pathway is active here.
Class: Genetic Information Processing > Folding, sorting and degradation

Interactions and regulation (reference wiring, genes placed by orthology)
  Sec13/Sec31 binds Sec23/Sec24CD/Sec24AB and Sar1.
  105832944 [PREB] activates Sar1.
  Ero1L activates Pdi group (Pdi, wbl, prtp, 105828161 [PDIA6], 118644155 [PDIA6], 105829486 [ERP29]).
  105832489 [BCAP31] binds the complex of l(1)G0320 group (l(1)G0320, SsRbeta, Tapdelta, 105838842 [SSR3]) + Sec61alpha group (Sec61alpha, Sec61beta, 105830402 [SEC61G], 118644127 [SEC61G]).
  Svip inhibits Gint3 group (Gint3, 105831527 [UBXN1_4], 105831750 [UBXN1_4], 105836982 [NSFL1C]) and Npl4.
  Svip binds TER94.
  Gint3 group binds TER94.
  Npl4 binds TER94 and Ufd1-like.
  eIF2alpha activates crc.
  wfs1 inhibits Atf6.
  Ire1 activates Xbp1.
  Ask1 activates 105833681 [MAP2K7].
  105833681 [MAP2K7] activates bsk.

Genes
  Sec61alpha (105830263): protein transport protein Sec61 subunit alpha [K10956]
  Sec61beta (105835158): protein transport protein Sec61 subunit beta [K09481]
  105830402: protein transport protein Sec61 subunit gamma [K07342]
  118644127: protein transport protein Sec61 subunit gamma [K07342]
  Trp1 (105836774): translocation protein SEC62 [K12275]
  Sec63 (105831916): translocation protein SEC63 homolog [K09540]
  Rpn1 (105837364): dolichyl-diphosphooligosaccharide--protein glycosyltransferase subunit 1 [K12666]
  OstDelta (105838514): dolichyl-diphosphooligosaccharide--protein glycosyltransferase subunit 2 [K12667]
  Dad1 (105830097): dolichyl-diphosphooligosaccharide--protein glycosyltransferase subunit DAD1 [K12668]
  Ost48 (105828286): dolichyl-diphosphooligosaccharide--protein glycosyltransferase 48 kDa subunit [K12670]
  Stt3B (105831345): dolichyl-diphosphooligosaccharide--protein glycosyltransferase subunit STT3B isoform X1 [K07151; EC 2.4.99.18]
  Stt3A (105832913): dolichyl-diphosphooligosaccharide--protein glycosyltransferase subunit STT3A [K07151; EC 2.4.99.18]
  Ostgamma (105828864): tumor suppressor candidate 3 [K19478]
  105831276: oligosaccharyltransferase complex subunit OSTC [K26501]
  kud (105838445): transmembrane protein 258 [K26502]
  105838300: protein KRTCAP2 homolog [K28202]
  GCS1 (105838053): mannosyl-oligosaccharide glucosidase GCS1 isoform X1 [K01228; EC 3.2.1.106]
  Sil1 (105837645): nucleotide exchange factor Sil1 [K14001]
  Grp170 (105840693): hypoxia up-regulated protein 1 isoform X1 [K09486]
  Hsc70-3 (105830816): endoplasmic reticulum chaperone BiP [K09490; EC 5.6.1.10]
  shv (105839245): dnaJ homolog shv [K09517]
  105833336: dnaJ homolog subfamily C member 1 [K09521]
  P58IPK (105838680): dnaJ homolog subfamily C member 3 [K09523]
  105833442: dnaJ homolog subfamily C member 10 [K09530; EC 1.8.4.-]
  Gp93 (105831285): endoplasmin isoform X1 [K09487]
  GCS2alpha (105840135): neutral alpha-glucosidase AB isoform X2 [K05546; EC 3.2.1.207]
  GCS2beta (105834409): glucosidase 2 subunit beta [K08288]
  105829912: calnexin isoform X1 [K08054]
  ERp60 (105828609): protein disulfide-isomerase A3 [K08056; EC 5.3.4.1]
  105830557: calreticulin [K08057]
  118644216: calreticulin-like [K08057]
  alpha-Man-Ia (105838260): mannosyl-oligosaccharide alpha-1,2-mannosidase IA isoform X2 [K01230; EC 3.2.1.113]
  alpha-Man-Ib (105832593): endoplasmic reticulum mannosyl-oligosaccharide 1,2-alpha-mannosidase [K23741; EC 3.2.1.209]
  105839078: vesicular integral-membrane protein VIP36 [K10082]
  ergic53 (105839097): protein ERGIC-53 [K10080]
  105832944: prolactin regulatory element-binding protein [K14003]
  Sar1 (105836421): GTP-binding protein SAR1b [K07953; EC 3.6.5.-]
  Sec13 (105836875): protein SEC13 homolog [K14004]
  Sec31 (105835937): protein transport protein Sec31A isoform X1 [K14005]
  Sec23 (105834173): protein transport protein Sec23A isoform X1 [K14006]
  Sec24CD (105832696): protein transport protein Sec24C [K14007]
  Sec24AB (105838470): protein transport protein Sec24A isoform X1 [K14007]
  Uggt (105833342): UDP-glucose:glycoprotein glucosyltransferase isoform X1 [K11718; EC 2.4.1.-]
  Edem1 (105834517): ER degradation-enhancing alpha-mannosidase-like protein 2 [K10085]
  Edem2 (105834459): ER degradation-enhancing alpha-mannosidase-like protein 3 [K10086]
  Pdi (105831810): protein disulfide-isomerase [K09580; EC 5.3.4.1]
  105828161: protein disulfide-isomerase A6 homolog [K09584; EC 5.3.4.1]
  118644155: protein disulfide-isomerase A6 homolog [K09584; EC 5.3.4.1]
  105829486: alpha-tocopherol transfer protein isoform X1 [K09586]
  wbl (105838723): endoplasmic reticulum resident protein 29 [K09586]
  prtp (105832439): thioredoxin domain-containing protein 5 homolog [K13984; EC 5.3.4.1]
  Ero1L (105831778): ero1-like protein [K10950; EC 1.8.4.-]
  105830952: endoplasmic reticulum lectin 1 isoform X1 [K14008]
  l(1)G0320 (105838176): translocon-associated protein subunit alpha [K13249]
  SsRbeta (105834362): translocon-associated protein subunit beta [K13250]
  105838842: translocon-associated protein subunit gamma [K13251]
  Tapdelta (105832362): translocon-associated protein subunit delta [K04571]
  105832489: B-cell receptor-associated protein 31 [K14009]
  TRAM (105836267): translocating chain-associated membrane protein 1 [K14010]
  Der-1 (105838177): derlin-1 [K11519]
  Der-2 (105835819): derlin-2 [K13989]
  105831527: UBX domain-containing protein 4 [K24348]
  105831750: UBX domain-containing protein 1 [K24348]
  Gint3 (105832959): UBX domain-containing protein 6 [K14011]
  105836982: NSFL1 cofactor p47 isoform X1 [K14012]
  Svip (105835499): small VCP/p97-interacting protein [K14014]
  TER94 (105838049): transitional endoplasmic reticulum ATPase TER94 [K13525]
  Npl4 (105838227): nuclear protein localization protein 4 homolog [K14015]
  Ufd1-like (105834731): ubiquitin fusion degradation protein 1 homolog isoform X1 [K14016]
  Hsc70-4 (105836673): heat shock 70 kDa protein cognate 4 [K03283]
  114253996: heat shock 70 kDa protein cognate 4 [K03283]
  Droj2 (105833773): dnaJ homolog subfamily A member 4 [K09502]
  105828697: dnaJ protein homolog 1 [K09507]
  105834147: dnaJ homolog subfamily B member 12 [K09518]
  Csp (105835463): dnaJ homolog subfamily C member 5 isoform X3 [K09525]
  Hsp90 (105838378): heat shock protein 83 [K04079]
  Hsc70Cb (105832476): heat shock 70 kDa protein 4 isoform X1 [K09485]
  105834046: BAG family molecular chaperone regulator 2 isoform X2 [K09556]
  105830478: hsp70-binding protein 1 [K09562]
  l(2)efl (105834987): protein lethal(2)essential for life [K09542]
  105836211: protein lethal(2)essential for life [K09542]
  105836213: alpha-crystallin A chain [K09542]
  105836998: protein lethal(2)essential for life [K09542]
  105837298: protein lethal(2)essential for life-like [K09542]
  Yod1 (105834564): ubiquitin thioesterase OTU1 [K13719; EC 3.1.2.-]
  Plap (105838722): phospholipase A-2-activating protein [K14018]
  Rad23 (105829731): UV excision repair protein RAD23 homolog B [K10839]
  Ubqn (105830588): ubiquilin-1 [K04523]
  Pngl (105831507): peptide-N(4)-(N-acetyl-beta- glucosaminyl)asparagine amidase [K01456; EC 3.5.1.52]
  105834294: ataxin-3 isoform X2 [K11863; EC 3.4.22.-]
  Ube4B (105830378): ubiquitin conjugation factor E4 B [K10597; EC 2.3.2.27]
  eIF2alpha (105839312): eukaryotic translation initiation factor 2 subunit 1 [K03237]
  crc (105837964): activating transcription factor of chaperone isoform X1 [K04374]
  Atf6 (105835927): cyclic AMP-dependent transcription factor ATF-6 alpha isoform X1 [K09054]
  wfs1 (105839079): wolframin [K14020]
  S1P (105840999): membrane-bound transcription factor site-1 protease [K08653; EC 3.4.21.112]
  S2P (105840084): membrane-bound transcription factor site-2 protease isoform X1 [K07765; EC 3.4.24.85]
  Xbp1 (105835938): X-box-binding protein 1 [K09027]
  Ire1 (105835918): serine/threonine-protein kinase/endoribonuclease IRE1 [K08852; EC 2.7.11.1, 3.1.26.-]
  Ask1 (105839067): mitogen-activated protein kinase kinase kinase 15 isoform X1 [K04426; EC 2.7.11.25]
  105833681: dual specificity mitogen-activated protein kinase kinase hemipterous isoform X1 [K04431; EC 2.7.12.2]
  bsk (105837888): stress-activated protein kinase JNK isoform X2 [K04440; EC 2.7.11.24]
  MARCH6 (105835198): E3 ubiquitin-protein ligase MARCHF6 [K10661; EC 2.3.2.27]
  105831707: ubiquitin-conjugating enzyme E2 J1 [K10578; EC 2.3.2.23]
  105836724: ubiquitin-conjugating enzyme E2 J2 [K04554; EC 2.3.2.23]
  Ube2g1 (105832674): ubiquitin-conjugating enzyme E2 G1 [K10575; EC 2.3.2.23]
  Ubc7 (105832711): ubiquitin-conjugating enzyme E2 G2 [K04555; EC 2.3.2.23]
  sip3 (105828973): E3 ubiquitin-protein ligase synoviolin A [K10601; EC 2.3.2.27]
  105836396: E3 ubiquitin-protein ligase RNF185 isoform X1 [K10666; EC 2.3.2.27]
  105834059: uncharacterized protein LOC105834059 [K14025]
  Hrd3 (105836901): protein sel-1 homolog 1 [K14026]
  105830731: E3 ubiquitin-protein ligase AMFR isoform X1 [K10636; EC 2.3.2.36]
  STUB1 (105835172): E3 ubiquitin-protein ligase CHIP [K09561; EC 2.3.2.27]
  eff (105831701): ubiquitin-conjugating enzyme E2-17 kDa [K06689; EC 2.3.2.23]
  park (105828522): E3 ubiquitin-protein ligase parkin isoform X1 [K04556; EC 2.3.2.31]
  Roc1a (105839647): RING-box protein 1A [K03868; EC 2.3.2.32]
  Cul1 (105832989): cullin-1 [K03347]
  SkpA (105833585): S-phase kinase-associated protein 1 [K03094]
  105837276: F-box only protein 6 [K10100]
